Organism: Laceyella sacchari FBKL4.010, genome GCA_002893785.1 (Bacilli); 3 of 6 orthologous groups of one pathway present.

- PpsA, Phosphoenolpyruvate synthase/pyruvate phosphate dikinase (COG0574; EC 2.7.9.1;EC 2.7.9.2): C1X05_07885 (AUS08772.1, 890 aa), C1X05_08980 (AUS08962.1, 871 aa), C1X05_11895 (AUS09445.1, 883 aa)
  pyruvate + phosphate + ATP = phosphoenolpyruvate + AMP + diphosphate + H(+); pyruvate + ATP + H2O = phosphoenolpyruvate + AMP + phosphate + 2 H(+)
- PckA, Phosphoenolpyruvate carboxykinase, ATP-dependent (COG1866; EC 4.1.1.49): C1X05_13870 (AUS09798.1, 526 aa)
  oxaloacetate + ATP = phosphoenolpyruvate + ADP + CO2
- SuhB, Archaeal fructose-1,6-bisphosphatase (COG0483; EC 3.1.3.11): C1X05_13290 (AUS09706.1, 282 aa)
  beta-D-fructose 1,6-bisphosphate + H2O = beta-D-fructose 6-phosphate + phosphate
Not found in this genome: PckG (COG1274), Fbp (COG0158), FbpC (COG3855)

Pathway or system: Gluconeogenesis.
